Organism: Phialophora macrospora. Proteins placed by automatic annotation (unreviewed entries).

Member: thymidylate synthase (EC 2.1.1.45). Genes: PV04_06078 (A0A0D2FFF4)
  dUMP + (6R)-5,10-methylene-5,6,7,8-tetrahydrofolate = 7,8-dihydrofolate + dTMP [RHEA:12104]

Pathway: dTTP biosynthesis (pyrimidine metabolism) in Phialophora macrospora.
